Organism: Sphingomonas psychrotolerans. Proteins placed by automatic annotation (unreviewed entries).

Member: 3-deoxy-8-phosphooctulonate synthase (EC 2.5.1.55). Genes: kdsA (CVN68_00795, A0A2K8MCL7)
  D-arabinose 5-phosphate + phosphoenolpyruvate + H2O = 3-deoxy-alpha-D-manno-2-octulosonate-8-phosphate + phosphate [RHEA:14053]

Pathway: lipopolysaccharide biosynthesis (bacterial outer membrane biogenesis) in Sphingomonas psychrotolerans.
